One subsystem of Path2Models BMID000000141038, a genome-scale metabolic model of Frankia symbiont subsp. Datisca glomerata: 24 reactions and 50 genes.
The model assigns no subsystems; reactions are grouped by the KEGG pathway of their KEGG reaction, so a group may be only a fragment of its pathway. Arrows are two-way because the pipeline did not curate directions.

1. 10-Formyltetrahydrofolate:L-methionyl-tRNA N-formyltransferase, EC 2.1.2.9
   (6S)-5,6,7,8-tetrahydrofolate + N-formylmethionyl-tRNA(fMet) <-> 10-formyltetrahydrofolate(2-) + Met-tRNA(Met)  (intracellular)
   Genes: FsymDg_0034 or FsymDg_3306

2. L-Methionine:tRNAMet ligase (AMP-forming), EC 6.1.1.10
   H(+) + diphosphate(3-) + AMP + Met-tRNA(Met) <-> ATP + L-methionine zwitterion + tRNA(Met)  (intracellular)
   Genes: FsymDg_1041 or FsymDg_2881 or MetaCyc_GHLT_1057_MONOMER or MetaCyc_GHLT_2904_MONOMER

3. L-Cysteine:tRNA(Cys) ligase (AMP-forming), EC 6.1.1.16
   H(+) + ATP + L-cysteine zwitterion + tRNA(Cys) <-> diphosphate(3-) + AMP + L-cysteinyl-tRNA(Cys)  (intracellular)
   Genes: FsymDg_4276 or MetaCyc_GHLT_2289_MONOMER or MetaCyc_GHLT_4312_MONOMER

4. L-glutamate:tRNA(Glu) ligase (AMP-forming), EC 6.1.1.17, 6.1.1.24
   ATP + L-glutamate + tRNA(Glu) <-> diphosphate(3-) + AMP + L-glutamyl-tRNA(Glu)  (intracellular)
   Genes: FsymDg_3772 or MetaCyc_GHLT_3802_MONOMER

5. Glu-tRNA(Gln):L-glutamine amido-ligase(ADP-forming), EC 6.3.5.7
   H2O + ATP + L-glutamine zwitterion + L-glutamyl-tRNA(Glu) <-> 2 H(+) + ADP + L-glutamate + Gln-tRNA(Gln) + phosphate  (intracellular)
   Genes: FsymDg_3768 or FsymDg_3770 or FsymDg_3771

6. L-Glutamine:tRNA(Gln) ligase (AMP-forming), EC 6.1.1.18
   H(+) + diphosphate(3-) + AMP + Gln-tRNA(Gln) <-> ATP + L-glutamine zwitterion + tRNA(Gln)  (intracellular)

7. Asp-tRNA(Asn):L-glutamine amido-ligase (ADP-forming), EC 6.3.5.6
   H2O + ATP + L-glutamine zwitterion + L-aspartyl-tRNA(Asn) <-> 2 H(+) + ADP + L-glutamate + Asn-tRNA(Asn) + phosphate  (intracellular)
   Genes: FsymDg_3768 or FsymDg_3770 or FsymDg_3771

8. L-Asparagine:tRNA(Asn) ligase (AMP-forming), EC 6.1.1.22
   H(+) + diphosphate(3-) + AMP + Asn-tRNA(Asn) <-> L-asparagine zwitterion + ATP + tRNA(Asn)  (intracellular)

9. L-Isoleucine:tRNA(Ile) ligase (AMP-forming), EC 6.1.1.5
   H(+) + diphosphate(3-) + AMP + L-isoleucyl-tRNA(Ile) <-> L-isoleucine zwitterion + ATP + tRNA(Ile)  (intracellular)
   Genes: FsymDg_3066 or MetaCyc_GHLT_3090_MONOMER

10. L-Histidine:tRNA(His) ligase (AMP-forming), EC 6.1.1.21
   H(+) + diphosphate(3-) + AMP + L-histidyl-tRNA(His) <-> L-histidine zwitterion + ATP + tRNA(His)  (intracellular)
   Genes: FsymDg_4127 or MetaCyc_GHLT_4162_MONOMER

11. L-Phenylalanine:tRNA(Ala) ligase (AMP-forming), EC 6.1.1.20
   H(+) + diphosphate(3-) + AMP + L-phenylalanyl-tRNA(Phe) <-> ATP + tRNA(Phe) + L-phenylalanine  (intracellular)
   Genes: FsymDg_3285 or FsymDg_3286 or MetaCyc_GHLT_3312_MONOMER or MetaCyc_GHLT_3313_MONOMER

12. L-Arginine:tRNA(Arg) ligase (AMP-forming), EC 6.1.1.19
   2 H(+) + diphosphate(3-) + AMP + Arg-tRNA(Arg) <-> ATP + L-argininium(1+) + tRNA(Arg)  (intracellular)
   Genes: FsymDg_0167 or FsymDg_3862 or MetaCyc_GHLT_171_MONOMER or MetaCyc_GHLT_3892_MONOMER

13. glycine:tRNA(Gly) ligase (AMP-forming), EC 6.1.1.14
   H(+) + diphosphate(3-) + AMP + glycyl-tRNA(Gly) <-> glycine + ATP + tRNA(Gly)  (intracellular)
   Genes: FsymDg_1632 or MetaCyc_GHLT_1651_MONOMER

14. L-Aspartate:tRNA(Asp) ligase (AMP-forming), EC 6.1.1.12, 6.1.1.23
   ATP + L-aspartate(1-) + tRNA(Asp) <-> diphosphate(3-) + AMP + L-aspartyl-tRNA(Asn)  (intracellular)
   Genes: FsymDg_1019 or MetaCyc_GHLT_1035_MONOMER

15. L-Serine:tRNA(Ser) ligase (AMP-forming), EC 6.1.1.11
   H(+) + diphosphate(3-) + AMP + L-seryl-tRNA(Ser) <-> ATP + L-serine + tRNA(Ser)  (intracellular)
   Genes: FsymDg_2812 or MetaCyc_GHLT_2835_MONOMER

16. L-serine:tRNASec ligase (AMP-forming), EC 6.1.1.11
   H(+) + ATP + L-serine + tRNA(Sec) <-> diphosphate(3-) + AMP + L-seryl-tRNA(Sec)  (intracellular)
   Genes: FsymDg_2812 or MetaCyc_GHLT_2835_MONOMER

17. L-Valine:tRNAVal ligase (AMP-forming), EC 6.1.1.9
   H(+) + diphosphate(3-) + AMP + L-valyl-tRNA(Val) <-> L-valine zwitterion + ATP + tRNA(Val)  (intracellular)
   Genes: FsymDg_1803 or MetaCyc_GHLT_1822_MONOMER

18. L-Alanine:tRNA(Ala) ligase (AMP-forming), EC 6.1.1.7
   H(+) + diphosphate(3-) + AMP + Ala-tRNA(Ala) <-> ATP + L-alanine zwitterion + tRNA(Ala)  (intracellular)
   Genes: FsymDg_3561 or MetaCyc_GHLT_3589_MONOMER

19. L-Lysine:tRNALys ligase (AMP-forming), EC 6.1.1.6
   H(+) + ATP + L-lysinium(1+) + MNXM95609 <-> diphosphate(3-) + AMP + L-lysyl-tRNA(Lys)  (intracellular)
   Genes: FsymDg_0625 or FsymDg_3493 or FsymDg_3880 or MetaCyc_GHLT_3911_MONOMER

20. L-Leucine:tRNA(Leu) ligase (AMP-forming), EC 6.1.1.4
   H(+) + diphosphate(3-) + AMP + Leu-tRNA(Leu) <-> L-leucine zwitterion + ATP + tRNA(Leu)  (intracellular)
   Genes: FsymDg_0780 or MetaCyc_GHLT_795_MONOMER

21. L-Threonine:tRNA(Thr) ligase (AMP-forming), EC 6.1.1.3
   H(+) + diphosphate(3-) + AMP + L-threonyl-tRNA(Thr) <-> L-threonine zwitterion + ATP + tRNA(Thr)  (intracellular)
   Genes: FsymDg_2328 or MetaCyc_GHLT_2344_MONOMER

22. L-Tryptophan -tRNA(Trp) ligase (AMP-forming), EC 6.1.1.2
   H(+) + diphosphate(3-) + AMP + L-tryptophyl-tRNA(Trp) <-> ATP + tRNA(Trp) + L-tryptophan zwitterion  (intracellular)
   Genes: FsymDg_0911 or MetaCyc_GHLT_926_MONOMER

23. L-Tyrosine:tRNA(Tyr) ligase (AMP-forming), EC 6.1.1.1
   H(+) + diphosphate(3-) + AMP + L-tyrosyl-tRNA(Tyr) <-> ATP + L-tyrosine zwitterion + tRNA(Tyr)  (intracellular)
   Genes: FsymDg_1152 or MetaCyc_GHLT_1169_MONOMER

24. L-proline:tRNA(Pro) ligase (AMP-forming), EC 6.1.1.15
   H(+) + diphosphate(3-) + AMP + L-prolyl-tRNA(Pro) <-> L-proline + ATP + tRNA(Pro)  (intracellular)
   Genes: FsymDg_4288 or MetaCyc_GHLT_4324_MONOMER

Subsystem: Aminoacyl-tRNA biosynthesis